Galactose metabolism in Aspergillus cristatus

Class: Carbohydrate metabolism. Proteins placed by automatic annotation (unreviewed entries).

Member: UDP-glucose--hexose-1-phosphate uridylyltransferase (EC 2.7.7.12). Genes: SI65_08575 (A0A1E3B5R3)
  alpha-D-galactose 1-phosphate + UDP-alpha-D-glucose = alpha-D-glucose 1-phosphate + UDP-alpha-D-galactose [RHEA:13989]
Member: UDP-glucose 4-epimerase (EC 5.1.3.2). Genes: SI65_06625 (A0A1E3BA67)
  UDP-alpha-D-glucose = UDP-alpha-D-galactose [RHEA:22168]
